Menaquinone biosynthesis in Terasakiella SH-1

Genome GCF_004564135.1 (Alphaproteobacteria); 4 of 12 orthologous groups present.

- MenH, 2-succinyl-6-hydroxy-2,4-cyclohexadiene-1-carboxylate synthase (COG0596; EC 4.2.99.20): E4K71_RS04240 (WP_135077040.1, 263 aa), E4K71_RS06310 (WP_135077823.1, 280 aa), E4K71_RS06480 (WP_135077883.1, 284 aa), E4K71_RS07450 (WP_135078222.1, 208 aa), E4K71_RS07460 (WP_135078226.1, 255 aa), E4K71_RS07630 (WP_135078284.1, 284 aa), E4K71_RS07935 (WP_135078394.1, 231 aa), E4K71_RS12110 (WP_167730507.1, 300 aa), E4K71_RS12570 (WP_135080080.1, 170 aa), E4K71_RS12910 (WP_135080196.1, 274 aa), E4K71_RS13500 (WP_240796811.1, 218 aa), E4K71_RS17735 (WP_135081871.1, 262 aa), E4K71_RS17825 (WP_135081887.1, 318 aa)
  5-enolpyruvoyl-6-hydroxy-2-succinyl-cyclohex-3-ene-1-carboxylate = (1R,6R)-6-hydroxy-2-succinyl-cyclohexa-2,4-diene-1-carboxylate + pyruvate
- MenE/FadK, O-succinylbenzoic acid-CoA ligase (COG0318; EC 6.2.1.26): E4K71_RS01300 (WP_135075437.1, 562 aa), E4K71_RS02580 (WP_135076136.1, 505 aa), E4K71_RS04580 (WP_135077202.1, 544 aa), E4K71_RS08080 (WP_135078449.1, 537 aa), E4K71_RS16565 (WP_135081467.1, 520 aa)
  2-succinylbenzoate + ATP + CoA = 2-succinylbenzoyl-CoA + AMP + diphosphate
- FadM, 1,4-dihydroxy-2-naphthoyl-CoA hydrolase (COG0824; EC 3.1.2.28): E4K71_RS02070 (WP_135075840.1, 156 aa), E4K71_RS02770 (WP_135076234.1, 146 aa), E4K71_RS05510 (WP_135077539.1, 149 aa), E4K71_RS14675 (WP_135080885.1, 142 aa)
  1,4-dihydroxy-2-naphthoyl-CoA + H2O = 1,4-dihydroxy-2-naphthoate + CoA + H(+)
- MenA, 1,4-dihydroxy-2-naphthoate polyprenyltransferase (COG1575; EC 2.5.1.74): E4K71_RS07985 (WP_135078411.1, 289 aa)
  an all-trans-polyprenyl diphosphate + 1,4-dihydroxy-2-naphthoate + H(+) = a 2-demethylmenaquinol + CO2 + diphosphate
Not found in this genome: MenF (COG1169), MenD (COG1165), MenC (COG1441), MenB (COG0447), MqnA (COG1427), Add (COG1816), MtnN (COG0775), MqnD (COG2107)
